TRNA-queuosine biosynthesis in Achromobacter spanius

Class: tRNA modification. Proteins placed by automatic annotation (unreviewed entries).

Member: preQ1 synthase (EC 1.7.1.13). Genes: queF (CLM73_18075, A0A2S0IA31)
  7-aminomethyl-7-carbaguanine + 2 NADP(+) = 7-cyano-7-carbaguanine + 2 NADPH + 3 H(+) [RHEA:13409]
Member: tRNA-guanosine(34) preQ1 transglycosylase (EC 2.4.2.29). Genes: tgt (CLM73_21890, A0A2S0IC38)
  7-aminomethyl-7-carbaguanine + guanosine(34) in tRNA = 7-aminomethyl-7-carbaguanosine(34) in tRNA + guanine [RHEA:24104]
Member: S-adenosylmethionine:tRNA ribosyltransferase-isomerase (EC 2.4.99.17). Genes: queA (CLM73_21885, A0A2S0IGI9)
  7-aminomethyl-7-carbaguanosine(34) in tRNA + S-adenosyl-L-methionine = epoxyqueuosine(34) in tRNA + adenine + L-methionine + 2 H(+) [RHEA:32155]
Member: epoxyqueuosine reductase (EC 1.17.99.6). Genes: queH (CLM73_08845, A0A2S0I5A0)
  epoxyqueuosine(34) in tRNA + AH2 = queuosine(34) in tRNA + A + H2O [RHEA:32159]
